Pyridoxine 5'-phosphate biosynthesis in Martinezella multihospitum

Class: Cofactor biosynthesis. Proteins placed by automatic annotation (unreviewed entries).

Sub-pathway: pyridoxine 5'-phosphate from D-erythrose 4-phosphate
Step 4 of 5: 4-hydroxythreonine-4-phosphate dehydrogenase (EC 1.1.1.262). Genes: pdxA (GA0061103_3138, A0A1C3V2T4)
  4-(phosphooxy)-L-threonine + NAD(+) = 3-amino-2-oxopropyl phosphate + CO2 + NADH [RHEA:32275]
Step 5 of 5: pyridoxine 5'-phosphate synthase (EC 2.6.99.2). Genes: pdxJ (GA0061103_6109, A0A1C3WRM0)
  3-amino-2-oxopropyl phosphate + 1-deoxy-D-xylulose 5-phosphate = pyridoxine 5'-phosphate + phosphate + 2 H2O + H(+) [RHEA:15265]
